Peroxisome - Lacipirellula limnantheis
KEGG pathway llh04146
Organism: Lacipirellula limnantheis (Prokaryotes > Bacteria > Planctomycetota > Lacipirellula)
Genes are placed on KEGG's reference pathway by orthology. The organism may not use every step.
Class: Cellular Processes > Transport and catabolism

## Genes
- icd (I41_17780): Isocitrate dehydrogenase [NADP] [K00031; EC 1.1.1.42]
- pucG (I41_14120): Purine catabolism protein PucG [K00830; EC 2.6.1.44, 2.6.1.45, 2.6.1.51]
- I41_36390: Long-chain-fatty-acid--CoA ligase FadD15 [K01897; EC 6.2.1.3]
- lcfB_2 (I41_51630): Long-chain-fatty-acid--CoA ligase [K01897; EC 6.2.1.3]
- katE (I41_22710): Catalase C [K03781; EC 1.11.1.6]
- sodA_1 (I41_00180): Superoxide dismutase [Mn] [K04564; EC 1.15.1.1]
- sodA_2 (I41_32510): Superoxide dismutase [Mn] [K04564; EC 1.15.1.1]
